Peroxisomal fatty acid beta-oxidation in Laetiporus sulphureus 93-53

Class: Lipid metabolism. Proteins placed by automatic annotation (unreviewed entries).

Member: acyl-CoA oxidase (EC 1.3.3.6). Genes: LAESUDRAFT_732111 (A0A165BAF5)
  a 2,3-saturated acyl-CoA + O2 = a (2E)-enoyl-CoA + H2O2 [RHEA:38959]
